Organism: Rattus norvegicus (translated from human by orthology)

Regulation collected from pathway and interaction resources:
Signalling regulators without a cited paper, each activates [this gene product]: A0A8I6A2T9 [Wang]
Foxp3 regulates transcription of [this gene product] [HTRIdb; PMID 20554955]

Target: Bpnt1
Identifier: A0A0G2K0V3